MapMan bin: Redox homeostasis > enzymatic reactive oxygen scavenging > superoxide dismutase activities > copper/zinc superoxide dismutase (CSD)
Species: Petunia axillaris
Database: MapMan bin assignment (PLAZA 5.0)
Identifier: 10.2.1.3
Parent bin: Redox homeostasis > enzymatic reactive oxygen scavenging > superoxide dismutase activities

Genes assigned to this bin (4):
Peaxi162Scf00071g00745, Peaxi162Scf00463g00133, Peaxi162Scf00983g00213, Peaxi162Scf01067g00114
